FAD biosynthesis in Streptomyces hoynatensis

Class: Cofactor biosynthesis. Proteins placed by automatic annotation (unreviewed entries).

Sub-pathway: FAD from FMN
Step 1 of 1: FAD synthase (EC 2.7.7.2); riboflavin kinase (EC 2.7.1.26). Genes: D7294_23145 (A0A3A9YRU7)
  FMN + ATP + H(+) = FAD + diphosphate [RHEA:17237]
  riboflavin + ATP = FMN + ADP + H(+) [RHEA:14357]
